Organism: Marinobacter mobilis. Proteins placed by automatic annotation (unreviewed entries).

Sub-pathway: CMP-3-deoxy-D-manno-octulosonate from 3-deoxy-D-manno-octulosonate and CTP
Step 1 of 1: 3-deoxy-manno-octulosonate cytidylyltransferase (EC 2.7.7.38). Genes: kdsB (SAMN04487960_103174, A0A1H2UP70)
  3-deoxy-alpha-D-manno-oct-2-ulosonate + CTP = CMP-3-deoxy-beta-D-manno-octulosonate + diphosphate [RHEA:23448]

Pathway: CMP-3-deoxy-D-manno-octulosonate biosynthesis (nucleotide-sugar biosynthesis) in Marinobacter mobilis.
